MapMan bin: Photosynthesis > photorespiration > aminotransferase activities > serine-glyoxylate transaminase
Species: Zea mays
Database: MapMan bin assignment (PLAZA 5.0)
Identifier: 1.3.3.2
Parent bin: Photosynthesis > photorespiration > aminotransferase activities

Genes assigned to this bin (3):
- LOC100281949 (Serine--glyoxylate aminotransferase)
- LOC103645124 (serine--glyoxylate aminotransferase)
- LOC103645133 (serine--glyoxylate aminotransferase)
